Organism: Spirodela polyrhiza
Source: MapMan bin assignment (MapMan store resource 545)

VRN/FIS/EMF core subcomplexes (5):
spipo10g0047800, spipo13g0043100, spipo1g0113600, spipo3g0023800, spipo7g0012900

Associated protein factors (11):
spipo19g0023300 spipo30g0010500 spipo2g0015100 spipo16g0023500 spipo21g0029500 spipo0g0016100 spipo30g0000900 spipo11g0065300 spipo0g0066400 spipo19g0037700 spipo28g0019200

MapMan bin: Chromatin organisation > post-translational histone modification > histone methylation > lysine methylation > class-I histone methyltransferase activities > PRC2 histone methylation complex
Identifier: 12.3.1.1.2.1
Parent bin: Chromatin organisation > post-translational histone modification > histone methylation > lysine methylation > class-I histone methyltransferase activities
Child terms with annotated genes: Chromatin organisation > post-translational histone modification > histone methylation > lysine methylation > class-I histone methyltransferase activities > PRC2 histone methylation complex > VRN/FIS/EMF core subcomplexes (5); Chromatin organisation > post-translational histone modification > histone methylation > lysine methylation > class-I histone methyltransferase activities > PRC2 histone methylation complex > associated protein factors (11)
